# Mismatch repair - Plasmodium chabaudi
KEGG pathway pcb03430
Organism: Plasmodium chabaudi (Eukaryotes > Protists > Alveolates > Apicomplexans)
Derived from the reference map by orthology, which does not show that the pathway is active here.
Only part of this genome's gene assignments is listed here.
Class: Genetic Information Processing > Replication and repair

Genes:
PCHAS_0501400: DNA polymerase delta catalytic subunit, putative [K02327; EC 2.7.7.7]
PCHAS_0407200: DNA polymerase delta small subunit, putative [K02328]
PCHAS_1108100: single-stranded DNA-binding protein, putative [K03111]
PCHAS_1137400: proliferating cell nuclear antigen 1, putative [K04802]
PCHAS_1443400: proliferating cell nuclear antigen 2, putative [K04802]
PCHAS_1008100: replication protein A1, large subunit, putative [K07466]
PCHAS_0804600: DNA mismatch repair protein MSH2, putative [K08735]
PCHAS_1309200: replication factor A protein 3, putative [K10740]
PCHAS_1404500: DNA ligase I, putative [K10747; EC 6.5.1.1, 6.5.1.6, 6.5.1.7]
PCHAS_0318100: replication factor C subunit 1, putative [K10754]
PCHAS_0316800: replication factor C subunit 2, putative [K10755]
PCHAS_1457400: replication factor C subunit 4, putative [K10755]
PCHAS_0907800: replication factor C subunit 5, putative [K10756]
PCHAS_1330100: replication factor C subunit 3, putative [K10756]
